MapMan bin: Lipid metabolism > phytosterol biosynthesis > phytosterol C4-demethylation complex > 3-beta hydroxysteroid dehydrogenase component CSD
Species: Elaeis guineensis
Database: MapMan bin assignment (PLAZA 5.0)
Identifier: 5.5.2.3
Parent bin: Lipid metabolism > phytosterol biosynthesis > phytosterol C4-demethylation complex

Genes assigned to this bin (2):
- p5.00_sc00060_p0077
- p5.00_sc00035_p0165
